A KEGG organism pathway
Organism: Streptomyces dangxiongensis (Prokaryotes > Bacteria > Actinomycetota > Streptomyces)
Projected from a reference pathway through KEGG orthologs, so not all of it need apply to this organism.

Reaction sequence 1
Step 1: L-Glutamate => 4-Aminobutanoate. L-Glutamate <=> 4-Aminobutanoate + CO2 (R00261, EC 4.1.1.15). Catalysed by glutamate decarboxylase: D9753_15680.
Step 2: 4-Aminobutanoate <=> Succinate semialdehyde. 4-Aminobutanoate + 2-Oxoglutarate <=> Succinate semialdehyde + L-Glutamate (R01648, EC 2.6.1.19). Catalysed by 4-aminobutyrate aminotransferase: D9753_06185; 4-aminobutyrate aminotransferase / (S)-3-amino-2-methylpropionate transaminase / 5-aminovalerate transaminase: gabT (D9753_09770).
Step 3: Succinate semialdehyde => Succinate. Succinate semialdehyde + NAD+ + H2O <=> Succinate + NADH + H+ (R00713, EC 1.2.1.16). Catalysed by succinate-semialdehyde dehydrogenase / glutarate-semialdehyde dehydrogenase: D9753_13985, D9753_30955. Alternatively: Succinate semialdehyde + NADP+ + H2O <=> Succinate + NADPH + H+ (R00714, EC 1.2.1.16, 1.2.1.79). Catalysed by succinate-semialdehyde dehydrogenase / glutarate-semialdehyde dehydrogenase: D9753_13985, D9753_30955.

Reaction sequence 2 (genes listed for only part of it)
Step 1: Acetyl-CoA <=> Acetoacetyl-CoA. 2 Acetyl-CoA <=> CoA + Acetoacetyl-CoA (R00238, EC 2.3.1.9). Catalysed by acetyl-CoA C-acetyltransferase: D9753_05250, D9753_11015, D9753_21095.
Step 2: Acetoacetyl-CoA + Acetyl-CoA => (S)-3-Hydroxy-3-methylglutaryl-CoA. Reaction R01978. No gene is listed for this step.
Step 3: (S)-3-Hydroxy-3-methylglutaryl-CoA => Acetoacetate + Acetyl-CoA. (S)-3-Hydroxy-3-methylglutaryl-CoA <=> Acetyl-CoA + Acetoacetate (R01360, EC 4.1.3.4). Catalysed by hydroxymethylglutaryl-CoA lyase: D9753_22580.
Step 4: Acetoacetate <=> (R)-3-Hydroxybutanoate. (R)-3-Hydroxybutanoate + NAD+ <=> Acetoacetate + NADH + H+ (R01361, EC 1.1.1.30). Catalysed by 3-hydroxybutyrate dehydrogenase: D9753_31815.
Step 5: From the product of step 3: Acetoacetate => Acetone. Reaction R01366. No gene is listed for this step.

Further reactions
* Acetoacetate => Acetoacetyl-CoA. ATP + Acetoacetate + CoA <=> AMP + Diphosphate + Acetoacetyl-CoA (R01357, EC 6.2.1.16). Catalysed by acetoacetyl-CoA synthetase: D9753_29905.
* Succinate <=> Fumarate. Quinone + Succinate <=> Hydroquinone + Fumarate (R02164, EC 1.3.5.1). Catalysed by succinate dehydrogenase flavoprotein subunit: D9753_12595, D9753_13520; succinate dehydrogenase iron-sulfur subunit: D9753_03525, D9753_12600, D9753_13525; succinate dehydrogenase cytochrome b subunit: D9753_03535, sdhC (D9753_13510); succinate dehydrogenase membrane anchor subunit: D9753_13515.
* Pyruvate => (S)-2-Acetolactate. (S)-2-Acetolactate + CO2 <=> 2 Pyruvate (R00226, EC 2.2.1.6). Catalysed by acetolactate synthase I/II/III large subunit: D9753_10480, D9753_22635; acetolactate synthase I/III small subunit: ilvN (D9753_10475).
* Pyruvate => Acetyl-CoA. 2 Reduced ferredoxin + Acetyl-CoA + CO2 + 2 H+ <=> 2 Oxidized ferredoxin + Pyruvate + CoA (R01196, EC 1.2.7.11). Catalysed by 2-oxoglutarate/2-oxoacid ferredoxin oxidoreductase subunit alpha: D9753_14685; 2-oxoglutarate/2-oxoacid ferredoxin oxidoreductase subunit beta: D9753_14690.
* Butanoyl-CoA => Crotonoyl-CoA. Butanoyl-CoA + FAD <=> FADH2 + Crotonoyl-CoA (R01175, EC 1.3.8.1). Catalysed by butyryl-CoA dehydrogenase: D9753_06810, D9753_06815.
* Crotonoyl-CoA <=> (S)-3-Hydroxybutanoyl-CoA. (S)-3-Hydroxybutanoyl-CoA <=> Crotonoyl-CoA + H2O (R03026, EC 4.2.1.17). Catalysed by enoyl-CoA hydratase: D9753_10745; 3-hydroxyacyl-CoA dehydrogenase / enoyl-CoA hydratase / 3-hydroxybutyryl-CoA epimerase: D9753_05245.
* (S)-3-Hydroxybutanoyl-CoA <=> Acetoacetyl-CoA. (S)-3-Hydroxybutanoyl-CoA + NAD+ <=> Acetoacetyl-CoA + NADH + H+ (R01975, EC 1.1.1.35). Catalysed by 3-hydroxyacyl-CoA dehydrogenase / enoyl-CoA hydratase / 3-hydroxybutyryl-CoA epimerase: D9753_05245.
* (S)-3-Hydroxybutanoyl-CoA <=> Acetoacetyl-CoA. (S)-3-Hydroxybutanoyl-CoA + NADP+ <=> Acetoacetyl-CoA + NADPH + H+ (R01976, EC 1.1.1.157). Catalysed by 3-hydroxybutyryl-CoA dehydrogenase: D9753_11080, D9753_17430, D9753_28915.
* (S)-3-Hydroxybutanoyl-CoA <=> (R)-3-Hydroxybutanoyl-CoA (R03276, EC 5.1.2.3). Catalysed by 3-hydroxyacyl-CoA dehydrogenase / enoyl-CoA hydratase / 3-hydroxybutyryl-CoA epimerase: D9753_05245.
* Crotonoyl-CoA => Butanoyl-CoA. Butanoyl-CoA + NADP+ <=> Crotonoyl-CoA + NADPH + H+ (R09738, EC 1.3.1.86). Catalysed by crotonyl-CoA reductase: ccrA (D9753_06035).
* Maleic acid <=> Fumarate (R01087, EC 5.2.1.1). Catalysed by maleate isomerase: D9753_34415.

Compounds on the reference map, across all species
Pyruvate; Acetyl-CoA; L-Glutamate; 2-Oxoglutarate; Succinate; Succinyl-CoA; Fumarate; Methanol; Butanoyl-CoA; Acetoacetate; Acetone; Succinate semialdehyde; Butanoic acid; Acetoacetyl-CoA; 4-Aminobutanoate; (S)-3-Hydroxy-3-methylglutaryl-CoA; (R)-Malate; Diacetyl; (R)-Acetoin; Crotonoyl-CoA; 4-Hydroxybutanoic acid; (R)-3-Hydroxybutanoate; (S)-3-Hydroxybutanoyl-CoA; Maleic acid; Butanal; (S)-Acetoin; Propan-2-ol; Vinylacetyl-CoA; Glutaconyl-1-CoA; Butanoylphosphate; 2-Hydroxyglutarate; (R,R)-Butane-2,3-diol; (S,S)-Butane-2,3-diol; 2-Hydroxyglutaryl-CoA; (R)-3-Hydroxybutanoyl-CoA; (R)-3-((R)-3-Hydroxybutanoyloxy)butanoate; (S)-2-Acetolactate; 1-Butanol; Poly-beta-hydroxybutyrate; 3-Butynoate; 3-Butyn-1-al; 3-Butyn-1-ol; 4-Hydroxybutyryl-CoA; Methyl acetate; meso-2,3-Butanediol; Propane; Butane

The pathway described above: Butanoate metabolism - Streptomyces dangxiongensis
KEGG pathway sdd00650
Class: Metabolism > Carbohydrate metabolism

Modules complete in this genome
* GABA (gamma-Aminobutyrate) shunt (M00027)

Related pathways
* Glycolysis / Gluconeogenesis; Citrate cycle (TCA cycle); Alanine, aspartate and glutamate metabolism; Arginine and proline metabolism; Pyruvate metabolism; Vitamin B6 metabolism; Biosynthesis of type II polyketide backbone
